IMP biosynthesis via salvage pathway in Octadecabacter antarcticus 307

Class: Purine metabolism. Proteins placed by automatic annotation (unreviewed entries).

Sub-pathway: IMP from hypoxanthine
Step 1 of 1: hypoxanthine phosphoribosyltransferase (EC 2.4.2.8). Genes: hpt (OAN307_c25140, M9R661)
  GMP + diphosphate = guanine + 5-phospho-alpha-D-ribose 1-diphosphate [RHEA:25424]
  IMP + diphosphate = hypoxanthine + 5-phospho-alpha-D-ribose 1-diphosphate [RHEA:17973]
